spermine and spermidine degradation I

Organism: Cucumis melo
Source: MuskmelonCyc enzyme list, placed on PMN pathways by enzyme name (computationally predicted pathway/genome database)

Reaction steps:
1. acetyl-CoA + spermine => N1-acetylspermine + coenzyme A + H+ (EC 2.3.1.57; RXN-9939)
   no enzyme is linked to this step in the database
2. N1-acetylspermine + dioxygen + H2O => spermidine + 3-acetamidopropanal + hydrogen peroxide (EC 1.5.3.13; RXN-9940)
   no enzyme is linked to this step in the database
3. spermine + dioxygen + H2O => spermidine + 3-aminopropanal + hydrogen peroxide (EC 1.5.3.17, 1.5.3.16; RXN-9015)
   enzyme: spermine oxidase, encoded by MELO3C026384.2, MELO3C016193.2, MELO3C023571.2, MELO3C019826.2, MELO3C010993.2, MELO3C018203.2, MELO3C004624.2
4. acetyl-CoA + spermidine => N1-acetylspermidine + H+ + coenzyme A (EC 2.3.1.57; SPERMACTRAN-RXN)
   enzyme: diamine N-acetyltransferase, encoded by MELO3C006521.2
   follows step 2
5. N1-acetylspermidine + dioxygen + H2O => putrescine + 3-acetamidopropanal + hydrogen peroxide (EC 1.5.3.13, 1.5.3.17; RXN-12091)
   enzyme: N1-acetylspermidine oxidase, encoded by MELO3C026384.2, MELO3C016193.2, MELO3C023571.2, MELO3C019826.2, MELO3C010993.2, MELO3C018203.2, MELO3C004624.2

Genes (8): MELO3C026384.2, MELO3C016193.2, MELO3C023571.2, MELO3C019826.2, MELO3C010993.2, MELO3C018203.2, MELO3C004624.2, MELO3C006521.2

Identifier: PWY-6117
Synonyms: polyamine degradation I
Pathway class: Spermine and Spermidine Degradation
Expected taxonomic range: Opisthokonta; Apicomplexa
References: PMID 13678416, 16756494, 15221502, 17371265

Summary (from the reference record of this pathway):
General Background Polyamines such as spermine and spermidine are required for normal cellular function through their interaction with cellular macromolecules. They are critical regulators of cell growth, differentiation and death. Their metabolism is complex and many mechanisms regulate their levels to maintain polyamine homeostasis, including transcriptional, translational and post-translational regulation. Polyamine research has been of particular interest in the development of drugs to treat parasitic infections and cancer. Polyamines are found in all forms of life with the exception of the Methanobacteriales and Halobacteriales orders of archaea. In eukaryotic cells, the three polyamines spermine, spermidine and putrescine are biosynthesized from L-arginine (via L-ornithine) and L-methionine (see pathways spermine biosynthesis, spermidine biosynthesis I and putrescine biosynthesis III). Their degradation has been described as a retroconversion (or counter-conversion) of the biosynthetic process. Reviewed in [PMID 13678416] and [PMID 16756494]. Also see putrescine degradation III. About This Pathway In mammalian cells, the main mechanism for spermine and spermidine degradation involves the use of acetyl-CoA to convert them to N1-acetylated derivatives in the cytosol (a rate-limiting, or regulatory step) controlled by the inducible enzyme spermidine/spermine N1-acetyltransferase. This is followed by oxidation of the N1-acetylated derivatives in perosxisomes by a peroxisomal polyamine oxidase that has a preference for acetylated substrates. In addition, a cytosolic spermine oxidase degrades spermine to spermidine. The 3-aminopropanal formed in this reaction is an intermediate in β-alanine biosynthesis (see β-alanine biosynthesis I and β-alanine biosynthesis). The metabolic fate of 3-acetamidopropanal is unclear, although it may be metabolized within peroxisomes by aldehyde and alcohol dehydrogenases and may give rise to β-alanine via EC 3.5.1.21 (reviewed in [PMID 15221502]). Hydrogen peroxide may be degraded by peroxisomal catalase. In addition to their retroconversion to spermidine or putrescine, the N1-acetylated derivatives are also be exported from normal cells into the extracellular environment, as is putrescine. However, they are found in high concentration inside cancer cells, which links altered polyamine metabolism with carcinogenesis. This is an active field of research. The direct conversion of spermine to spermidine without acetylation, via spermine oxidase, is a more recent discovery and its significance to polyamine metabolism is under investigation. Reviewed in [PMID 13678416, 16756494] and [PMID 17371265].
